Tetrahydrofolate interconversion in Altererythrobacter epoxidivorans

Class: One-carbon metabolism. Proteins placed by automatic annotation (unreviewed entries).

Member: glycine hydroxymethyltransferase (EC 2.1.2.1); D-alanine 2-hydroxymethyltransferase (EC 2.1.2.7). Genes: glyA (AMC99_01073, A0A0M4MT11)
  (6R)-5,10-methylene-5,6,7,8-tetrahydrofolate + glycine + H2O = (6S)-5,6,7,8-tetrahydrofolate + L-serine [RHEA:15481]
  (6R)-5,10-methylene-5,6,7,8-tetrahydrofolate + D-alanine + H2O = 2-methylserine + (6S)-5,6,7,8-tetrahydrofolate [RHEA:10064]
Member: methylenetetrahydrofolate reductase (NADH) (EC 1.5.1.54); methylenetetrahydrofolate reductase [NAD(P)H] (EC 1.5.1.20). Genes: AMC99_00333 (A0A0M3T9U9)
  (6S)-5-methyl-5,6,7,8-tetrahydrofolate + NAD(+) = (6R)-5,10-methylene-5,6,7,8-tetrahydrofolate + NADH + H(+) [RHEA:19821]
Member: methylenetetrahydrofolate dehydrogenase (NADP(+)) (EC 1.5.1.5); methenyltetrahydrofolate cyclohydrolase (EC 3.5.4.9). Genes: folD (AMC99_02275, A0A0M4MXC1)
  (6R)-5,10-methylene-5,6,7,8-tetrahydrofolate + NADP(+) = (6R)-5,10-methenyltetrahydrofolate + NADPH [RHEA:22812]
  (6R)-5,10-methenyltetrahydrofolate + H2O = (6R)-10-formyltetrahydrofolate + H(+) [RHEA:23700]
